KBase model GCF_000196895.1: Alanine, aspartate and glutamate metabolism
Organism: Halalkalicoccus jeotgali B3
12 reactions and 18 genes.
The model file names no subsystems; reactions are grouped by the subsystem or pathway that their identifiers have in BiGG, VMH, KEGG or MetaCyc, so a group may be only a fragment of its pathway.

reaction | equation | compartment | EC | gene rule | PMID
rxn00272_c0: L-Alanine:glyoxylate aminotransferase | L-Alanine + Glyoxalate <=> Pyruvate + Glycine | cytosol | 2.6.1.44 | HACJB3_RS03200 | -
rxn00508_c0: Succinate-semialdehyde:NAD+ oxidoreductase | H2O + NAD + 4-Oxobutanoate => NADH + Succinate + 2 H+ | cytosol | 1.2.1.16, 1.2.1.24 | HACJB3_RS07715 | -
rxn00416_c0: L-aspartate:L-glutamine amido-ligase (AMP-forming) | H2O + ATP + L-Aspartate + L-Glutamine => PPi + AMP + L-Glutamate + 2 H+ + L-Asparagine | cytosol | 6.3.5.4 | HACJB3_RS07955 | -
rxn00555_c0: L-glutamine:D-fructose-6-phosphate isomerase (deaminating) | L-Glutamine + D-fructose-6-phosphate <=> L-Glutamate + D-Glucosamine phosphate | cytosol | 2.6.1.16 | glmS [HACJB3_RS03420] and glmS [HACJB3_RS10000] and glmS [HACJB3_RS01650] | -
rxn00182_c0: L-Glutamate:NAD+ oxidoreductase (deaminating) | H2O + NAD + L-Glutamate <=> NADH + NH3 + 2-Oxoglutarate + H+ | cytosol | 1.4.1.2, 1.4.1.3, 1.4.1.4 | gdhB [HACJB3_RS00320] and gdhB [HACJB3_RS17855] | -
rxn00184_c0: L-Glutamate:NADP+ oxidoreductase (deaminating) | H2O + NADP + L-Glutamate <=> NADPH + NH3 + 2-Oxoglutarate + H+ | cytosol | 1.4.1.3, 1.4.1.4 | HACJB3_RS11045 and gdhB [HACJB3_RS00320] and gdhB [HACJB3_RS17855] | -
rxn00260_c0: L-Aspartate:2-oxoglutarate aminotransferase | 2-Oxoglutarate + L-Aspartate <=> L-Glutamate + Oxaloacetate | cytosol | 2.6.1.1 | HACJB3_RS02600 and HACJB3_RS11440 and HACJB3_RS05825 and HACJB3_RS07210 and HACJB3_RS12185 and HACJB3_RS12035 | -
rxn00187_c0: L-Glutamate:ammonia ligase (ADP-forming) | ATP + NH3 + L-Glutamate => ADP + Phosphate + L-Glutamine + H+ | cytosol | 6.3.1.2 | glnA [HACJB3_RS03545] | -
rxn00085_c0: L-Glutamate:NADP+ oxidoreductase (transaminating) | NADP + 2 L-Glutamate <=> NADPH + 2-Oxoglutarate + L-Glutamine + H+ | cytosol | 1.4.1.13 | gltB [HACJB3_RS13225] | -
rxn00342_c0: L-Asparagine amidohydrolase | H2O + L-Asparagine => NH3 + L-Aspartate | cytosol | 3.5.1.1, 3.5.1.38 | HACJB3_RS06305 and HACJB3_RS13250 | -
rxn01434_c0: L-Citrulline:L-aspartate ligase (AMP-forming) | ATP + L-Aspartate + Citrulline <=> PPi + AMP + 2 H+ + L-Argininosuccinate | cytosol | 6.3.4.5 | HACJB3_RS00995 | -
rxn00802_c0: 2-(Nomega-L-arginino)succinate arginine-lyase (fumarate-forming) | L-Argininosuccinate <=> L-Arginine + Fumarate | cytosol | 4.3.2.1 | argH [HACJB3_RS00990] | -